A KEGG organism pathway
Organism: Salisediminibacterium beveridgei (Prokaryotes > Bacteria > Bacilli > Salisediminibacterium)
Genes are placed on KEGG's reference pathway by orthology. The organism may not use every step.

## Reaction sequence 1
1) D-Fructose 6-phosphate => D-Glucosamine 6-phosphate. L-Glutamine + D-Fructose 6-phosphate <=> L-Glutamate + D-Glucosamine 6-phosphate (R00768, EC 2.6.1.16). Catalysed by glutamine---fructose-6-phosphate transaminase (isomerizing): glmS (BBEV_2964).
2) D-Glucosamine 6-phosphate <=> alpha-D-Glucosamine 1-phosphate. alpha-D-Glucosamine 1-phosphate <=> D-Glucosamine 6-phosphate (R02060, EC 5.4.2.10). Catalysed by phosphoglucosamine mutase: glmM (BBEV_2965).
3) alpha-D-Glucosamine 1-phosphate => N-Acetyl-alpha-D-glucosamine 1-phosphate. Acetyl-CoA + alpha-D-Glucosamine 1-phosphate <=> CoA + N-Acetyl-alpha-D-glucosamine 1-phosphate (R05332, EC 2.3.1.157). Catalysed by bifunctional UDP-N-acetylglucosamine pyrophosphorylase / glucosamine-1-phosphate N-acetyltransferase: glmU (BBEV_3326).
4) N-Acetyl-alpha-D-glucosamine 1-phosphate => UDP-N-acetyl-alpha-D-glucosamine. UTP + N-Acetyl-alpha-D-glucosamine 1-phosphate <=> Diphosphate + UDP-N-acetyl-alpha-D-glucosamine (R00416, EC 2.7.7.23). Catalysed by bifunctional UDP-N-acetylglucosamine pyrophosphorylase / glucosamine-1-phosphate N-acetyltransferase: glmU.
5) UDP-N-acetyl-alpha-D-glucosamine => UDP-N-acetyl-3-(1-carboxyvinyl)-D-glucosamine. Phosphoenolpyruvate + UDP-N-acetyl-alpha-D-glucosamine <=> UDP-N-acetyl-3-(1-carboxyvinyl)-D-glucosamine + Orthophosphate (R00660, EC 2.5.1.7). Catalysed by UDP-N-acetylglucosamine 1-carboxyvinyltransferase: murA-1 (BBEV_0162), murA-2 (BBEV_0210).
6) UDP-N-acetyl-3-(1-carboxyvinyl)-D-glucosamine => UDP-N-acetylmuramate. UDP-N-acetylmuramate + NAD+ <=> UDP-N-acetyl-3-(1-carboxyvinyl)-D-glucosamine + NADH + H+ (R03191, EC 1.3.1.98). Catalysed by UDP-N-acetylmuramate dehydrogenase: murB (BBEV_1912). Alternatively: UDP-N-acetylmuramate + NADP+ <=> UDP-N-acetyl-3-(1-carboxyvinyl)-D-glucosamine + NADPH + H+ (R03192, EC 1.3.1.98). Catalysed by UDP-N-acetylmuramate dehydrogenase: murB.

## Reaction sequence 2
1) alpha-D-Glucose => alpha-D-Glucose 6-phosphate. ATP + alpha-D-Glucose <=> ADP + alpha-D-Glucose 6-phosphate (R01786, EC 2.7.1.2). Catalysed by glucokinase: BBEV_2451, glcK (BBEV_1270).
2) alpha-D-Glucose 6-phosphate <=> D-Glucose 1-phosphate. D-Glucose 1-phosphate <=> alpha-D-Glucose 6-phosphate (R00959, EC 5.4.2.2). Catalysed by phosphoglucomutase: pgcA (BBEV_1038).
3) D-Glucose 1-phosphate <=> UDP-glucose. UTP + D-Glucose 1-phosphate <=> Diphosphate + UDP-glucose (R00289, EC 2.7.7.9). Catalysed by UTP--glucose-1-phosphate uridylyltransferase: gtaB (BBEV_0253).

## Reaction sequence 3
1) alpha-D-Galactose => alpha-D-Galactose 1-phosphate. ATP + alpha-D-Galactose <=> ADP + alpha-D-Galactose 1-phosphate (R01092, EC 2.7.1.6). Catalysed by galactokinase: galK (BBEV_2907).
2) alpha-D-Galactose 1-phosphate <=> UDP-alpha-D-galactose. UDP-glucose + alpha-D-Galactose 1-phosphate <=> D-Glucose 1-phosphate + UDP-alpha-D-galactose (R00955, EC 2.7.7.12). Catalysed by UDPglucose--hexose-1-phosphate uridylyltransferase: galT (BBEV_2905).

## Reaction sequence 4
1) UDP-glucose => UDP-glucuronate. UDP-glucose + H2O + 2 NAD+ <=> UDP-glucuronate + 2 NADH + 2 H+ (R00286, EC 1.1.1.22). Catalysed by UDPglucose 6-dehydrogenase: ugd (BBEV_0264).
2) UDP-glucuronate <=> UDP-D-galacturonate (R01385, EC 5.1.3.6). Catalysed by UDP-glucuronate 4-epimerase: capI (BBEV_0263).

## Reaction sequence 5 (genes listed for only part of it)
1) D-Fructose 6-phosphate <=> D-Mannose 6-phosphate. D-Mannose 6-phosphate <=> D-Fructose 6-phosphate (R00772, EC 5.3.1.8). Catalysed by mannose-6-phosphate isomerase: manA (BBEV_0474).
2) D-Mannose 6-phosphate <=> D-Mannose 1-phosphate. Reaction R01818. No gene is listed for this step.
3) D-Mannose 1-phosphate <=> GDP-mannose. GTP + D-Mannose 1-phosphate <=> Diphosphate + GDP-mannose (R00885, EC 2.7.7.13). Catalysed by mannose-1-phosphate guanylyltransferase: xanB (BBEV_0262).

## Further reactions
  UDP-glucose <=> UDP-alpha-D-galactose (R00291, EC 5.1.3.2). Catalysed by UDP-glucose 4-epimerase: galE-3 (BBEV_2906).
  D-Glucosamine 6-phosphate => D-Fructose 6-phosphate. D-Glucosamine 6-phosphate + H2O <=> D-Fructose 6-phosphate + Ammonia (R00765, EC 3.5.99.6). Catalysed by glucosamine-6-phosphate deaminase: nagB (BBEV_3189).
  UDP-N-acetyl-alpha-D-glucosamine <=> UDP-N-acetyl-D-mannosamine (R00420, EC 5.1.3.14). Catalysed by UDP-N-acetylglucosamine 2-epimerase (non-hydrolysing): mnaA (BBEV_0179).
  N-Acetyl-D-glucosamine 6-phosphate => D-Glucosamine 6-phosphate. N-Acetyl-D-glucosamine 6-phosphate + H2O <=> D-Glucosamine 6-phosphate + Acetate (R02059, EC 3.5.1.25). Catalysed by N-acetylglucosamine-6-phosphate deacetylase: nagA (BBEV_3188).
  N-Acetyl-D-glucosamine => N-Acetyl-D-glucosamine 6-phosphate. Protein N(pi)-phospho-L-histidine + N-Acetyl-D-glucosamine <=> Protein histidine + N-Acetyl-D-glucosamine 6-phosphate (R05199, EC 2.7.1.193). Catalysed by sugar PTS system EIIA component: crr (BBEV_1369).
  Chitobiose => N-Acetyl-D-glucosamine. Chitobiose + H2O <=> 2 N-Acetyl-D-glucosamine (R00022, EC 3.2.1.52). Catalysed by beta-N-acetylhexosaminidase: BBEV_0365; hexosaminidase: BBEV_3184.
  N-Acetylmuramic acid 6-phosphate <=> N-Acetyl-D-glucosamine 6-phosphate. (R)-Lactate + N-Acetyl-D-glucosamine 6-phosphate <=> N-Acetylmuramic acid 6-phosphate + H2O (R08555, EC 4.2.1.126). Catalysed by N-acetylmuramic acid 6-phosphate etherase: murQ1 (BBEV_3177).
  N-Acetylmuramate => N-Acetylmuramic acid 6-phosphate. N-Acetylmuramate + Protein N(pi)-phospho-L-histidine <=> N-Acetylmuramic acid 6-phosphate + Protein histidine (R08559, EC 2.7.1.192). Catalysed by sugar PTS system EIIA component: crr.
  alpha-D-Glucose 6-phosphate <=> beta-D-Fructose 6-phosphate (R02740, EC 5.3.1.9). Catalysed by glucose-6-phosphate isomerase: pgi (BBEV_0682).
  alpha-D-Glucose 6-phosphate <=> D-Fructose 6-phosphate (R13199, EC 5.3.1.9). Catalysed by glucose-6-phosphate isomerase: pgi.
  D-Glucose 1-phosphate <=> ADP-glucose. ATP + D-Glucose 1-phosphate <=> Diphosphate + ADP-glucose (R00948, EC 2.7.7.27). Catalysed by glucose-1-phosphate adenylyltransferase: glgD (BBEV_0753), glgC (BBEV_0754).
  1,4-beta-D-Xylan => D-Xylose. D-Xylose + 1,4-beta-D-Xylan <=> 1,4-beta-D-Xylan + H2O (R01433, EC 3.2.1.37). Catalysed by xylan 1,4-beta-xylosidase: xynB (BBEV_2412).
  Arabinan => L-Arabinose. Arabinan + H2O <=> Arabinan + L-Arabinose (R01762, EC 3.2.1.55). Catalysed by alpha-L-arabinofuranosidase: abfA (BBEV_3007).
  D-Fructose => D-Fructose 6-phosphate. ATP + D-Fructose <=> ADP + D-Fructose 6-phosphate (R00760, EC 2.7.1.4). Catalysed by fructokinase: cscK (BBEV_0101).
  D-Glucose => alpha-D-Glucose 6-phosphate. Protein N(pi)-phospho-L-histidine + D-Glucose <=> Protein histidine + alpha-D-Glucose 6-phosphate (R02738, EC 2.7.1.199). Catalysed by sugar PTS system EIIA component: crr.

## Other genes on the map
  wecC (BBEV_0291): UDP-N-acetyl-D-mannosamine dehydrogenase [K02472; EC 1.1.1.336]

The pathway described above: Amino sugar and nucleotide sugar metabolism - Salisediminibacterium beveridgei
KEGG pathway bbev00520
Class: Metabolism > Glycan biosynthesis and metabolism

## Modules complete in this genome
  UDP-Glc biosynthesis, Glc => UDP-Glc (M00549)
  UDP-Gal biosynthesis, Gal => UDP-Gal (M00554)
  UDP-GlcNAc biosynthesis, prokaryotes, Fru-6P => UDP-GlcNAc (M00909)
  UDP-MurNAc biosynthesis, Fru-6P => UDP-MurNAc (M00995)
  UDP-GlcA/GalA biosynthesis, UDP-Glc => UDP-GlcA => UDP-GalA (M00999)
